One carbon pool by folate - Mycoplasmopsis agalactiae PG2
KEGG pathway maa00670
Organism: Mycoplasmopsis agalactiae PG2 (Prokaryotes > Bacteria > Mycoplasmatota > Mycoplasmopsis)
The steps and any description are KEGG's general ones. This genome's genes are matched to them by orthology.
Class: Metabolism > Metabolism of cofactors and vitamins

C1-unit interconversion, prokaryotes (module M00140, partly present)
1) Tetrahydrofolate <=> 5,10-Methylenetetrahydrofolate. 5,10-Methylenetetrahydrofolate + Glycine + H2O <=> Tetrahydrofolate + L-Serine (R00945, EC 2.1.2.1). Catalysed by glycine hydroxymethyltransferase: glyA (MAG0700).
2) 5,10-Methylenetetrahydrofolate <=> 5,10-Methenyltetrahydrofolate. 5,10-Methylenetetrahydrofolate + NADP+ <=> 5,10-Methenyltetrahydrofolate + NADPH (R01220, EC 1.5.1.5). Catalysed by methylenetetrahydrofolate dehydrogenase (NADP+) / methenyltetrahydrofolate cyclohydrolase: folD (MAG1380).
3) 5,10-Methenyltetrahydrofolate <=> 10-Formyltetrahydrofolate. 5,10-Methenyltetrahydrofolate + H2O <=> 10-Formyltetrahydrofolate + H+ (R01655, EC 3.5.4.9). Catalysed by methylenetetrahydrofolate dehydrogenase (NADP+) / methenyltetrahydrofolate cyclohydrolase: folD.
4) 10-Formyltetrahydrofolate <=> Tetrahydrofolate. Reaction R00943. No gene is listed for this step.

Further reactions
* L-Methionine => S-Adenosyl-L-methionine. Orthophosphate + Diphosphate + S-Adenosyl-L-methionine <=> ATP + L-Methionine + H2O (R00177, EC 2.5.1.6). Catalysed by S-adenosylmethionine synthetase: metK (MAG5800).
* Folinic acid => 5,10-Methenyltetrahydrofolate. ATP + Folinic acid + H+ <=> ADP + Orthophosphate + 5,10-Methenyltetrahydrofolate (R02301, EC 6.3.3.2). Catalysed by 5-formyltetrahydrofolate cyclo-ligase: MAG5750.

Other genes on the map
* pdhD (MAG0960): Dihydrolipoamide dehydrogenase (E3 component ofpyruvate complex) [K00382; EC 1.8.1.4]
